Glycerophospholipid metabolism in Moheibacter sediminis CGMCC 1 12708
Subsystem of EMBL GEMs Moheibacter sediminis CGMCC 1 12708, a genome-scale metabolic model of Moheibacter sediminis CGMCC 1 12708. It holds 80 reactions and 10 genes.
The model file names no subsystems; reactions are grouped by the subsystem or pathway that their identifiers have in BiGG, VMH, KEGG or MetaCyc, so a group may be only a fragment of its pathway.

- 2-Acyl-sn-glycero-3-phosphoglycerol (n-C16:0) + ATP + Hexadecanoate (n-C16:0) => AMP + Phosphatidylglycerol (dihexadecanoyl, n-C16:0) + Diphosphate in the cytosol. 2-acyl-glycerophospho-glycerol acyltransferase (n-C16:0), no gene assigned.
- 1,2-Diacyl-sn-glycerol (didodecanoyl, n-C12:0) + ATP => ADP + H+ + 1,2-didodecanoyl-sn-glycerol 3-phosphate in the cytosol. Diacylglycerol kinase (n-C12:0), encoded by WP_084016661.1.
- CTP + H+ + 1,2-didodecanoyl-sn-glycerol 3-phosphate => CDP-1,2-didodecanoylglycerol + Diphosphate in the cytosol. CDP-diacylglycerol synthetase (n-C12:0) (EC 2.7.7.41), encoded by WP_084016591.1 or WP_084018803.1.
- CDP-1,2-didodecanoylglycerol + L-Serine => CMP + H+ + Phosphatidylserine (didodecanoyl, n-C12:0) in the cytosol. Phosphatidylserine syntase (n-C12:0) (EC 2.7.8.8), encoded by WP_084018603.1.
- H+ + Phosphatidylserine (didodecanoyl, n-C12:0) => CO2 + Phosphatidylethanolamine (didodecanoyl, n-C12:0) in the cytosol. Phosphatidylserine decarboxylase (n-C12:0) (EC 4.1.1.65), encoded by WP_084016415.1.
- 1,2-Diacyl-sn-glycerol (ditetradecanoyl, n-C14:0) + ATP => ADP + H+ + 1,2-ditetradecanoyl-sn-glycerol 3-phosphate in the cytosol. Diacylglycerol kinase (n-C14:0), encoded by WP_084016661.1.
- CTP + H+ + 1,2-ditetradecanoyl-sn-glycerol 3-phosphate => CDP-1,2-ditetradecanoylglycerol + Diphosphate in the cytosol. CDP-diacylglycerol synthetase (n-C14:0) (EC 2.7.7.41), encoded by WP_084016591.1 or WP_084018803.1.
- CDP-1,2-ditetradecanoylglycerol + L-Serine => CMP + H+ + Phosphatidylserine (ditetradecanoyl, n-C14:0) in the cytosol. Phosphatidylserine syntase (n-C14:0), encoded by WP_084018603.1.
- H+ + Phosphatidylserine (ditetradecanoyl, n-C14:0) => CO2 + Phosphatidylethanolamine (ditetradecanoyl, n-C14:0) in the cytosol. Phosphatidylserine decarboxylase (n-C14:0), encoded by WP_084016415.1.
- 1,2-Diacyl-sn-glycerol (ditetradec-7-enoyl, n-C14:1) + ATP => ADP + H+ + 1,2-ditetradec-7-enoyl-sn-glycerol 3-phosphate in the cytosol. Diacylglycerol kinase (n-C14:1), encoded by WP_084016661.1.
- CTP + H+ + 1,2-ditetradec-7-enoyl-sn-glycerol 3-phosphate => CDP-1,2-ditetradec-7-enoylglycerol + Diphosphate in the cytosol. CDP-diacylglycerol synthetase (n-C14:1) (EC 2.7.7.41), encoded by WP_084016591.1.
- CDP-1,2-ditetradec-7-enoylglycerol + L-Serine => CMP + H+ + Phosphatidylserine (ditetradec-7-enoyl, n-C14:1) in the cytosol. Phosphatidylserine syntase (n-C14:1), encoded by WP_084018603.1.
- H+ + Phosphatidylserine (ditetradec-7-enoyl, n-C14:1) => CO2 + Phosphatidylethanolamine (ditetradec-7-enoyl, n-C14:1) in the cytosol. Phosphatidylserine decarboxylase (n-C14:1), encoded by WP_084016415.1.
- 1,2-Diacyl-sn-glycerol (dihexadecanoyl, n-C16:0) + ATP => ADP + H+ + 1,2-dihexadecanoyl-sn-glycerol 3-phosphate in the cytosol. Diacylglycerol kinase (n-C16:0) (EC 2.7.1.107), encoded by WP_084016661.1.
- CTP + H+ + 1,2-dihexadecanoyl-sn-glycerol 3-phosphate => CDP-1,2-dihexadecanoylglycerol + Diphosphate in the cytosol. CDP-diacylglycerol synthetase (n-C16:0) (EC 2.7.7.41), encoded by WP_084016591.1 or WP_084018803.1.
- CDP-1,2-dihexadecanoylglycerol + L-Serine => CMP + H+ + Phosphatidylserine (dihexadecanoyl, n-C16:0) in the cytosol. Phosphatidylserine syntase (n-C16:0) (EC 2.7.8.8), encoded by WP_084018603.1.
- H+ + Phosphatidylserine (dihexadecanoyl, n-C16:0) => CO2 + Phosphatidylethanolamine (dihexadecanoyl, n-C16:0) in the cytosol. Phosphatidylserine decarboxylase (n-C16:0) (EC 4.1.1.65), encoded by WP_084016415.1.
- 1,2-Diacyl-sn-glycerol (dihexadec-9-enoyl, n-C16:1) + ATP => ADP + H+ + 1,2-dihexadec-9-enoyl-sn-glycerol 3-phosphate in the cytosol. Diacylglycerol kinase (n-C16:1), encoded by WP_084016661.1.
- CTP + H+ + 1,2-dihexadec-9-enoyl-sn-glycerol 3-phosphate => CDP-1,2-dihexadec-9-enoylglycerol + Diphosphate in the cytosol. CDP-diacylglycerol synthetase (n-C16:1) (EC 2.7.7.41), encoded by WP_084016591.1 or WP_084018803.1.
- CDP-1,2-dihexadec-9-enoylglycerol + Glycerol 3-phosphate => CMP + H+ + Phosphatidylglycerophosphate (dihexadec-9-enoyl, n-C16:1) in the cytosol. Phosphatidylglycerol synthase (n-C16:1) (EC 2.7.8.5), no gene assigned.
- CDP-1,2-dihexadec-9-enoylglycerol + L-Serine => CMP + H+ + Phosphatidylserine (dihexadec-9-enoyl, n-C16:1) in the cytosol. Phosphatidylserine syntase (n-C16:1) (EC 2.7.8.8), encoded by WP_084018603.1.
- H+ + Phosphatidylserine (dihexadec-9-enoyl, n-C16:1) => CO2 + Phosphatidylethanolamine (dihexadec-9enoyl, n-C16:1) in the cytosol. Phosphatidylserine decarboxylase (n-C16:1) (EC 4.1.1.65), encoded by WP_084016415.1.
- 1,2-Diacyl-sn-glycerol (dioctadecanoyl, n-C18:0) + ATP => ADP + H+ + 1,2-dioctadecanoyl-sn-glycerol 3-phosphate in the cytosol. Diacylglycerol kinase (n-C18:0), encoded by WP_084016661.1.
- CTP + H+ + 1,2-dioctadecanoyl-sn-glycerol 3-phosphate => CDP-1,2-dioctadecanoylglycerol + Diphosphate in the cytosol. CDP-diacylglycerol synthetase (n-C18:0) (EC 2.7.7.41), encoded by WP_084016591.1 or WP_084018803.1.
- CDP-1,2-dioctadecanoylglycerol + L-Serine => CMP + H+ + Phosphatidylserine (dioctadecanoyl, n-C18:0) in the cytosol. Phosphatidylserine syntase (n-C18:0) (EC 2.7.8.8), encoded by WP_084018603.1.
- H+ + Phosphatidylserine (dioctadecanoyl, n-C18:0) => CO2 + Phosphatidylethanolamine (dioctadecanoyl, n-C18:0) in the cytosol. Phosphatidylserine decarboxylase (n-C18:0) (EC 4.1.1.65), encoded by WP_084016415.1.
- 1,2-Diacyl-sn-glycerol (dioctadec-11-enoyl, n-C18:1) + ATP => ADP + H+ + 1,2-dioctadec-11-enoyl-sn-glycerol 3-phosphate in the cytosol. Diacylglycerol kinase (n-C18:1), encoded by WP_084016661.1.
- CTP + H+ + 1,2-dioctadec-11-enoyl-sn-glycerol 3-phosphate => CDP-1,2-dioctadec-11-enoylglycerol + Diphosphate in the cytosol. CDP-diacylglycerol synthetase (n-C18:1) (EC 2.7.7.41), encoded by WP_084016591.1 or WP_084018803.1.
- CDP-1,2-dioctadec-11-enoylglycerol + Glycerol 3-phosphate => CMP + H+ + Phosphatidylglycerophosphate (dioctadec-11-enoyl, n-C18:1) in the cytosol. Phosphatidylglycerol synthase (n-C18:1) (EC 2.7.8.5), no gene assigned.
- CDP-1,2-dioctadec-11-enoylglycerol + L-Serine => CMP + H+ + Phosphatidylserine (dioctadec-11-enoyl, n-C18:1) in the cytosol. Phosphatidylserine syntase (n-C18:1) (EC 2.7.8.8), encoded by WP_084018603.1.
- H+ + Phosphatidylserine (dioctadec-11-enoyl, n-C18:1) => CO2 + Phosphatidylethanolamine (dioctadec-11-enoyl, n-C18:1) in the cytosol. Phosphatidylserine decarboxylase (n-C18:1) (EC 4.1.1.65), encoded by WP_084016415.1.
- 2-Acyl-sn-glycero-3-phosphoethanolamine (n-C12:0) + H2O => Dodecanoate (n-C12:0) + Sn-Glycero-3-phosphoethanolamine + H+ in the cytosol. Lysophospholipase L2 (2-acylglycerophosphoethanolamine, n-C12:0), no gene assigned.
- 2-Acyl-sn-glycero-3-phosphoglycerol (n-C12:0) + ATP + Dodecanoate (n-C12:0) => AMP + Phosphatidylglycerol (didodecanoyl, n-C12:0) + Diphosphate in the cytosol. 2-acyl-glycerophospho-glycerol acyltransferase (n-C12:0), no gene assigned.
- Sn-Glycero-3-phosphoethanolamine + H2O => Ethanolamine + Glycerol 3-phosphate + H+ in the cytosol. Glycerophosphodiester phosphodiesterase (Glycerophosphoethanolamine) (EC 3.1.4.46), encoded by WP_084016441.1 or WP_084018134.1.
- Dodecanoyl-ACP (n-C12:0ACP) + Glycerol 3-phosphate => 1-dodecanoyl-sn-glycerol 3-phosphate + Acyl carrier protein in the cytosol. Glycerol-3-phosphate acyltransferase (C12:0) (EC 2.3.1.15), no gene assigned.
- 1-dodecanoyl-sn-glycerol 3-phosphate + Dodecanoyl-ACP (n-C12:0ACP) => Acyl carrier protein + 1,2-didodecanoyl-sn-glycerol 3-phosphate in the cytosol. 1-tetradecanoyl-sn-glycerol 3-phosphate O-acyltransferase (n-C12:0) (EC 2.3.1.51), encoded by WP_084016247.1.
- Glycerol 3-phosphate + Myristoyl-ACP (n-C14:0ACP) => 1-tetradecanoyl-sn-glycerol 3-phosphate + Acyl carrier protein in the cytosol. Glycerol-3-phosphate acyltransferase (C14:0) (EC 2.3.1.15), no gene assigned.
- 1-tetradecanoyl-sn-glycerol 3-phosphate + Myristoyl-ACP (n-C14:0ACP) => Acyl carrier protein + 1,2-ditetradecanoyl-sn-glycerol 3-phosphate in the cytosol. 1-tetradecanoyl-sn-glycerol 3-phosphate O-acyltransferase (n-C14:0) (EC 2.3.1.51), encoded by WP_084016247.1.
- Glycerol 3-phosphate + Cis-tetradec-7-enoyl-[acyl-carrier protein] (n-C14:1) => 1-tetradec-7-enoyl-sn-glycerol 3-phosphate + Acyl carrier protein in the cytosol. Glycerol-3-phosphate acyltransferase (C14:1) (EC 2.3.1.15), no gene assigned.
- 1-tetradec-7-enoyl-sn-glycerol 3-phosphate + Cis-tetradec-7-enoyl-[acyl-carrier protein] (n-C14:1) => Acyl carrier protein + 1,2-ditetradec-7-enoyl-sn-glycerol 3-phosphate in the cytosol. 1-tetradec-7-enoyl-sn-glycerol 3-phosphate O-acyltransferase (n-C14:1) (EC 2.3.1.51), encoded by WP_084016247.1.
- Glycerol 3-phosphate + Palmitoyl-ACP (n-C16:0ACP) => 1-hexadecanoyl-sn-glycerol 3-phosphate + Acyl carrier protein in the cytosol. Glycerol-3-phosphate acyltransferase (C16:0) (EC 2.3.1.15), no gene assigned.
- 1-hexadecanoyl-sn-glycerol 3-phosphate + Palmitoyl-ACP (n-C16:0ACP) => Acyl carrier protein + 1,2-dihexadecanoyl-sn-glycerol 3-phosphate in the cytosol. 1-hexadecanoyl-sn-glycerol 3-phosphate O-acyltransferase (n-C16:0) (EC 2.3.1.51), encoded by WP_084015227.1 or WP_084016247.1.
- Glycerol 3-phosphate + Cis-hexadec-9-enoyl-[acyl-carrier protein] (n-C16:1) => 1-hexadec-9-enoyl-sn-glycerol 3-phosphate + Acyl carrier protein in the cytosol. Glycerol-3-phosphate acyltransferase (C16:1) (EC 2.3.1.15), no gene assigned.
- 1-hexadec-9-enoyl-sn-glycerol 3-phosphate + Cis-hexadec-9-enoyl-[acyl-carrier protein] (n-C16:1) => Acyl carrier protein + 1,2-dihexadec-9-enoyl-sn-glycerol 3-phosphate in the cytosol. 1-hexadec-7-enoyl-sn-glycerol 3-phosphate O-acyltransferase (n-C16:1) (EC 2.3.1.51), encoded by WP_084016247.1.
- Glycerol 3-phosphate + Octadecanoyl-ACP (n-C18:0ACP) => 1-octadecanoyl-sn-glycerol 3-phosphate + Acyl carrier protein in the cytosol. Glycerol-3-phosphate acyltransferase (C18:0) (EC 2.3.1.15), no gene assigned.
- 1-octadecanoyl-sn-glycerol 3-phosphate + Octadecanoyl-ACP (n-C18:0ACP) => Acyl carrier protein + 1,2-dioctadecanoyl-sn-glycerol 3-phosphate in the cytosol. 1-octadecanoyl-sn-glycerol 3-phosphate O-acyltransferase (n-C18:0) (EC 2.3.1.51), encoded by WP_084016247.1.
- Glycerol 3-phosphate + Cis-octadec-11-enoyl-[acyl-carrier protein] (n-C18:1) => 1-octadec-11-enoyl-sn-glycerol 3-phosphate + Acyl carrier protein in the cytosol. Glycerol-3-phosphate acyltransferase (C18:1) (EC 2.3.1.15), no gene assigned.
- 1-octadec-11-enoyl-sn-glycerol 3-phosphate + Cis-octadec-11-enoyl-[acyl-carrier protein] (n-C18:1) => Acyl carrier protein + 1,2-dioctadec-11-enoyl-sn-glycerol 3-phosphate in the cytosol. 1-octadec-7-enoyl-sn-glycerol 3-phosphate O-acyltransferase (n-C18:1) (EC 2.3.1.51), encoded by WP_084016247.1.
- Glycerol 3-phosphate + NAD+ <=> Dihydroxyacetone phosphate + H+ + NADH in the cytosol. Glycerol-3-phosphate dehydrogenase (NAD) (EC 1.1.1.94), encoded by WP_084015384.1.
- 2-Acyl-sn-glycero-3-phosphoethanolamine (n-C14:0) + H2O => Sn-Glycero-3-phosphoethanolamine + H+ + Tetradecanoate (n-C14:0) in the cytosol. Lysophospholipase L2 (2-acylglycerophosphoethanolamine, n-C14:0), no gene assigned.
- 2-Acyl-sn-glycero-3-phosphoglycerol (n-C14:0) + ATP + Tetradecanoate (n-C14:0) => AMP + Phosphatidylglycerol (ditetradecanoyl, n-C14:0) + Diphosphate in the cytosol. 2-acyl-glycerophospho-glycerol acyltransferase (n-C14:0), no gene assigned.
- 2-Acyl-sn-glycero-3-phosphoethanolamine (n-C14:1) + H2O => Sn-Glycero-3-phosphoethanolamine + H+ + Tetradecenoate (n-C14:1) in the cytosol. Lysophospholipase L2 (2-acylglycerophosphoethanolamine, n-C14:1), no gene assigned.
- 2-Acyl-sn-glycero-3-phosphoglycerol (n-C14:1) + ATP + Tetradecenoate (n-C14:1) => AMP + Phosphatidylglycerol (ditetradec-7-enoyl, n-C14:1) + Diphosphate in the cytosol. 2-acyl-glycerophospho-glycerol acyltransferase (n-C14:1), no gene assigned.
- 2-Acyl-sn-glycero-3-phosphoethanolamine (n-C18:0) + H2O => Sn-Glycero-3-phosphoethanolamine + H+ + Octadecanoate (n-C18:0) in the cytosol. Lysophospholipase L2 (2-acylglycerophosphoethanolamine, n-C18:0) (EC 3.1.1.5), no gene assigned.
- 2-Acyl-sn-glycero-3-phosphoglycerol (n-C18:0) + ATP + Octadecanoate (n-C18:0) => AMP + Phosphatidylglycerol (dioctadecanoyl, n-C18:0) + Diphosphate in the cytosol. 2-acyl-glycerophospho-glycerol acyltransferase (n-C18:0), no gene assigned.
- 2-Acyl-sn-glycero-3-phosphoglycerol (n-C16:1) + H2O => Glycerophosphoglycerol + H+ + Hexadecenoate (n-C16:1) in the cytosol. Lysophospholipase L2 (2-acylglycerophosphoglycerol, n-C16:1), no gene assigned.
- Glycerophosphoglycerol + H2O => Glycerol + Glycerol 3-phosphate + H+ in the cytosol. Glycerophosphodiester phosphodiesterase (Glycerophosphoglycerol) (EC 3.1.4.46), encoded by WP_084016441.1 or WP_084018134.1.
- 2-Acyl-sn-glycero-3-phosphoglycerol (n-C18:1) + H2O => Glycerophosphoglycerol + H+ + Octadecenoate (n-C18:1) in the cytosol. Lysophospholipase L2 (2-acylglycerophosphoglycerol, n-C18:1), no gene assigned.
- H2O + 1,2-didodecanoyl-sn-glycerol 3-phosphate => 1,2-Diacyl-sn-glycerol (didodecanoyl, n-C12:0) + Phosphate in the periplasm. Phosphatidate phosphatase (periplasmic, n-C12:0), no gene assigned.
- H2O + 1,2-ditetradecanoyl-sn-glycerol 3-phosphate => 1,2-Diacyl-sn-glycerol (ditetradecanoyl, n-C14:0) + Phosphate in the periplasm. Phosphatidate phosphatase (periplasmic, n-C14:0), no gene assigned.
- H2O + 1,2-ditetradec-7-enoyl-sn-glycerol 3-phosphate => 1,2-Diacyl-sn-glycerol (ditetradec-7-enoyl, n-C14:1) + Phosphate in the periplasm. Phosphatidate phosphatase (periplasmic, n-C14:1), no gene assigned.
- H2O + 1,2-dihexadecanoyl-sn-glycerol 3-phosphate => 1,2-Diacyl-sn-glycerol (dihexadecanoyl, n-C16:0) + Phosphate in the periplasm. Phosphatidate phosphatase (periplasmic, n-C16:0) (EC 3.1.3.4), no gene assigned.
- H2O + 1,2-dihexadec-9-enoyl-sn-glycerol 3-phosphate => 1,2-Diacyl-sn-glycerol (dihexadec-9-enoyl, n-C16:1) + Phosphate in the periplasm. Phosphatidate phosphatase (periplasmic, n-C16:1), no gene assigned.
- H2O + 1,2-dioctadecanoyl-sn-glycerol 3-phosphate => 1,2-Diacyl-sn-glycerol (dioctadecanoyl, n-C18:0) + Phosphate in the periplasm. Phosphatidate phosphatase (periplasmic, n-C18:0), no gene assigned.
- H2O + 1,2-dioctadec-11-enoyl-sn-glycerol 3-phosphate => 1,2-Diacyl-sn-glycerol (dioctadec-11-enoyl, n-C18:1) + Phosphate in the periplasm. Phosphatidate phosphatase (periplasmic, n-C18:1), no gene assigned.
- H2O + Phosphatidylglycerophosphate (dihexadec-9-enoyl, n-C16:1) => Phosphatidylglycerol (dihexadec-9-enoyl, n-C16:1) + Phosphate in the periplasm. Phosphatidylglycerol phosphate phosphatase (periplasm, n-C16:1) (EC 3.1.3.27), no gene assigned.
- H2O + Phosphatidylglycerol (dihexadec-9-enoyl, n-C16:1) => 2-Acyl-sn-glycero-3-phosphoglycerol (n-C16:1) + H+ + Hexadecenoate (n-C16:1) in the periplasm. Phospholipase A1 (phosphatidylglycerol, n-C16:1) (periplasm), no gene assigned.
- H2O + Phosphatidylglycerophosphate (dioctadec-11-enoyl, n-C18:1) => Phosphatidylglycerol (dioctadec-11-enoyl, n-C18:1) + Phosphate in the periplasm. Phosphatidylglycerol phosphate phosphatase (periplasm, n-C18:1) (EC 3.1.3.27), no gene assigned.
- H2O + Phosphatidylglycerol (dioctadec-11-enoyl, n-C18:1) => 2-Acyl-sn-glycero-3-phosphoglycerol (n-C18:1) + H+ + Octadecenoate (n-C18:1) in the periplasm. Phospholipase A1 (phosphatidylglycerol, n-C18:1) (periplasm), no gene assigned.
- H2O + Phosphatidylethanolamine (didodecanoyl, n-C12:0) => 2-Acyl-sn-glycero-3-phosphoethanolamine (n-C12:0) + Dodecanoate (n-C12:0) + H+ in the periplasm. Phospholipase A1 (phosphatidylethanolamine, n-C12:0) (periplasm), no gene assigned.
- H2O + Phosphatidylethanolamine (ditetradecanoyl, n-C14:0) => 2-Acyl-sn-glycero-3-phosphoethanolamine (n-C14:0) + H+ + Tetradecanoate (n-C14:0) in the periplasm. Phospholipase A1 (phosphatidylethanolamine, n-C14:0) (periplasm), no gene assigned.
- H2O + Phosphatidylethanolamine (ditetradec-7-enoyl, n-C14:1) => 2-Acyl-sn-glycero-3-phosphoethanolamine (n-C14:1) + H+ + Tetradecenoate (n-C14:1) in the periplasm. Phospholipase A1 (phosphatidylethanolamine, n-C14:1) (periplasm), no gene assigned.
- H2O + Phosphatidylethanolamine (dioctadecanoyl, n-C18:0) => 2-Acyl-sn-glycero-3-phosphoethanolamine (n-C18:0) + H+ + Octadecanoate (n-C18:0) in the periplasm. Phospholipase A1 (phosphatidylethanolamine, n-C18:0) (periplasm) (EC 3.1.1.32), no gene assigned.
- H2O + Phosphatidylglycerol (didodecanoyl, n-C12:0) => 2-Acyl-sn-glycero-3-phosphoglycerol (n-C12:0) + Dodecanoate (n-C12:0) + H+ in the periplasm. Phospholipase A1 (phosphatidylglycerol, n-C12:0) (periplasm), no gene assigned.
- H2O + Phosphatidylglycerol (ditetradecanoyl, n-C14:0) => 2-Acyl-sn-glycero-3-phosphoglycerol (n-C14:0) + H+ + Tetradecanoate (n-C14:0) in the periplasm. Phospholipase A1 (phosphatidylglycerol, n-C14:0) (periplasm), no gene assigned.
- H2O + Phosphatidylglycerol (ditetradec-7-enoyl, n-C14:1) => 2-Acyl-sn-glycero-3-phosphoglycerol (n-C14:1) + H+ + Tetradecenoate (n-C14:1) in the periplasm. Phospholipase A1 (phosphatidylglycerol, n-C14:1) (periplasm), no gene assigned.
- H2O + Phosphatidylglycerol (dihexadecanoyl, n-C16:0) => 2-Acyl-sn-glycero-3-phosphoglycerol (n-C16:0) + H+ + Hexadecanoate (n-C16:0) in the periplasm. Phospholipase A1 (phosphatidylglycerol, n-C16:0) (periplasm), no gene assigned.
- H2O + Phosphatidylglycerol (dioctadecanoyl, n-C18:0) => 2-Acyl-sn-glycero-3-phosphoglycerol (n-C18:0) + H+ + Octadecanoate (n-C18:0) in the periplasm. Phospholipase A1 (phosphatidylglycerol, n-C18:0) (periplasm), no gene assigned.
- H2O + Phosphatidylethanolamine (dihexadecanoyl, n-C16:0) => 1-Acyl-sn-glycero-3-phosphoethanolamine (n-C16:0) + H+ + Hexadecanoate (n-C16:0) in the periplasm. Phospholipase A2 (phosphatidylethanolamine, n-C16:0) (periplasm), no gene assigned.
- 1-Acyl-sn-glycero-3-phosphoethanolamine (n-C16:0) + H2O => Sn-Glycero-3-phosphoethanolamine + H+ + Hexadecanoate (n-C16:0) in the periplasm. Lysophospholipase L1 (2-acylglycerophosphoethanolamine, n-C16:0) (periplasm), no gene assigned.